AGORA2 Clostridioides difficile ERR2221219: Pentose phosphate pathway
Organism: Clostridioides difficile ERR2221219
13 reactions and 13 genes.

reaction | equation | compartment | EC | gene rule | PMID
DRBK: Deoxyribokinase | ATP + 2-deoxy-D-ribose → 2-deoxy-D-ribose 5-phosphate(2-) + ADP + H+ | cytosol | 2.7.1.15 | ERR2221219.contigs.RAST.CDS.882 | -
DRPAr: 2-Deoxy-D-ribose-5-phosphate acetaldehyde-lyase | 2-deoxy-D-ribose 5-phosphate(2-) ⇌ Acetaldehyde + Glyceraldehyde 3-phosphate | cytosol | 4.1.2.4 | ERR2221219.contigs.RAST.CDS.2622 or ERR2221219.contigs.RAST.CDS.1901 | -
TALA: Transaldolase | Glyceraldehyde 3-phosphate + Sedoheptulose 7-phosphate ⇌ D-Erythrose 4-phosphate + D-Fructose 6-phosphate | cytosol | 2.2.1.2 | ERR2221219.contigs.RAST.CDS.2625 or ERR2221219.contigs.RAST.CDS.225 | -
FBA3: Sedoheptulose 1,7-bisphosphate D-glyceraldehyde-3-phosphate-lyase | Sedoheptulose 1,7-bisphosphate ⇌ Dihydroxyacetone phosphate + D-Erythrose 4-phosphate | cytosol | 4.1.2.13 | ERR2221219.contigs.RAST.CDS.1124 | -
TKT2: Transketolase | D-Erythrose 4-phosphate + D-xylulose 5-phosphate(2-) ⇌ D-Fructose 6-phosphate + Glyceraldehyde 3-phosphate | cytosol | 2.2.1.1 | ERR2221219.contigs.RAST.CDS.254 or ERR2221219.contigs.RAST.CDS.253 | -
TKT1: Transketolase | alpha-D-Ribose 5-phosphate + D-xylulose 5-phosphate(2-) ⇌ Glyceraldehyde 3-phosphate + Sedoheptulose 7-phosphate | cytosol | 2.2.1.1 | ERR2221219.contigs.RAST.CDS.254 or ERR2221219.contigs.RAST.CDS.253 | -
PFK_3: ATPSedoheptulose 7-phosphate 1-phosphotransferase | ATP + Sedoheptulose 7-phosphate → ADP + H+ + Sedoheptulose 1,7-bisphosphate | cytosol | 2.7.1.11 | ERR2221219.contigs.RAST.CDS.1418 | -
r0570: 2-Deoxy-D-Ribose 1-Phosphate 1, 5-Phosphomutase Ec:5.4.2.7 | 2-Deoxy-D-ribose 1-phosphate ⇌ 2-deoxy-D-ribose 5-phosphate(2-) | cytosol | 5.4.2.7 | ERR2221219.contigs.RAST.CDS.1775 | -
PPM: Phosphopentomutase | alpha-D-Ribose 1-phosphate ⇌ alpha-D-Ribose 5-phosphate | cytosol | 5.4.2.-, 5.4.2.2, 5.4.2.7 | ERR2221219.contigs.RAST.CDS.1775 | -
PRPPS: Phosphoribosylpyrophosphate Synthetase | ATP + alpha-D-Ribose 5-phosphate ⇌ AMP + H+ + 5-Phospho-alpha-D-ribose 1-diphosphate | cytosol | 2.7.6.1 | ERR2221219.contigs.RAST.CDS.208 | -
RPI: Ribose-5-Phosphate Isomerase | alpha-D-Ribose 5-phosphate ⇌ D-ribulose 5-phosphate(2-) | cytosol | 5.3.1.6 | ERR2221219.contigs.RAST.CDS.235 | -
RPE: Ribulose 5-Phosphate 3-Epimerase | D-ribulose 5-phosphate(2-) ⇌ D-xylulose 5-phosphate(2-) | cytosol | 5.1.3.1 | ERR2221219.contigs.RAST.CDS.1827 | -
RBK: Ribokinase | ATP + D-ribose → ADP + H+ + alpha-D-Ribose 5-phosphate | cytosol | 2.7.1.15 | ERR2221219.contigs.RAST.CDS.882 | -

Genes: ERR2221219.contigs.RAST.CDS.882, ERR2221219.contigs.RAST.CDS.2622, ERR2221219.contigs.RAST.CDS.1901, ERR2221219.contigs.RAST.CDS.1124, ERR2221219.contigs.RAST.CDS.1418, ERR2221219.contigs.RAST.CDS.1775, ERR2221219.contigs.RAST.CDS.208, ERR2221219.contigs.RAST.CDS.1827, ERR2221219.contigs.RAST.CDS.235, ERR2221219.contigs.RAST.CDS.2625, ERR2221219.contigs.RAST.CDS.225, ERR2221219.contigs.RAST.CDS.254, ERR2221219.contigs.RAST.CDS.253